# Riboflavin metabolism - Bacillus pseudomycoides 219298
KEGG pathway bmyc00740
Organism: Bacillus pseudomycoides 219298 (Prokaryotes > Bacteria > Bacilli > Bacillus)
The steps and any description are KEGG's general ones. This genome's genes are matched to them by orthology.
Class: Metabolism > Metabolism of cofactors and vitamins

Riboflavin biosynthesis, plants and bacteria, GTP => riboflavin/FMN/FAD (module M00125, complete in this genome):
Step 1: GTP => 2,5-Diamino-6-(5-phospho-D-ribosylamino)pyrimidin-4(3H)-one. GTP + 4 H2O <=> Formate + 2,5-Diamino-6-(5-phospho-D-ribosylamino)pyrimidin-4(3H)-one + 2 Orthophosphate (R00425, EC 3.5.4.25). Catalysed by 3,4-dihydroxy 2-butanone 4-phosphate synthase / GTP cyclohydrolase II: ribA (DJ92_1210).
Step 2: 2,5-Diamino-6-(5-phospho-D-ribosylamino)pyrimidin-4(3H)-one => 5-Amino-6-(5'-phosphoribosylamino)uracil. 2,5-Diamino-6-(5-phospho-D-ribosylamino)pyrimidin-4(3H)-one + H2O <=> 5-Amino-6-(5'-phosphoribosylamino)uracil + Ammonia (R03459, EC 3.5.4.26). Catalysed by diaminohydroxyphosphoribosylaminopyrimidine deaminase / 5-amino-6-(5-phosphoribosylamino)uracil reductase: ribD (DJ92_1208).
Step 3: 5-Amino-6-(5'-phosphoribosylamino)uracil => 5-Amino-6-(5'-phospho-D-ribitylamino)uracil. 5-Amino-6-(5'-phospho-D-ribitylamino)uracil + NADP+ <=> 5-Amino-6-(5'-phosphoribosylamino)uracil + NADPH + H+ (R03458, EC 1.1.1.193). Catalysed by diaminohydroxyphosphoribosylaminopyrimidine deaminase / 5-amino-6-(5-phosphoribosylamino)uracil reductase: ribD.
Step 4: 5-Amino-6-(5'-phospho-D-ribitylamino)uracil => 5-Amino-6-(1-D-ribitylamino)uracil. 5-Amino-6-(5'-phospho-D-ribitylamino)uracil + H2O <=> 5-Amino-6-(1-D-ribitylamino)uracil + Orthophosphate (R07280, EC 3.1.3.104). Catalysed by 5-amino-6-(5-phospho-D-ribitylamino)uracil phosphatase: DJ92_3784.
Step 5: New starting compound: D-Ribulose 5-phosphate => L-3,4-Dihydroxybutan-2-one 4-phosphate. D-Ribulose 5-phosphate <=> L-3,4-Dihydroxybutan-2-one 4-phosphate + Formate (R07281, EC 4.1.99.12). Catalysed by 3,4-dihydroxy 2-butanone 4-phosphate synthase / GTP cyclohydrolase II: ribA.
Step 6: 5-Amino-6-(1-D-ribitylamino)uracil + L-3,4-Dihydroxybutan-2-one 4-phosphate => 6,7-Dimethyl-8-(D-ribityl)lumazine. 5-Amino-6-(1-D-ribitylamino)uracil + L-3,4-Dihydroxybutan-2-one 4-phosphate <=> 6,7-Dimethyl-8-(D-ribityl)lumazine + 2 H2O + Orthophosphate (R04457, EC 2.5.1.78). Catalysed by 6,7-dimethyl-8-ribityllumazine synthase: ribH (DJ92_1211).
Step 7: 6,7-Dimethyl-8-(D-ribityl)lumazine => Riboflavin. 2 6,7-Dimethyl-8-(D-ribityl)lumazine <=> Riboflavin + 5-Amino-6-(1-D-ribitylamino)uracil (R00066, EC 2.5.1.9). Catalysed by riboflavin synthase: ribE (DJ92_1209).
Step 8: Riboflavin => FMN. ATP + Riboflavin <=> ADP + FMN (R00549, EC 2.7.1.26). Catalysed by riboflavin kinase / FMN adenylyltransferase: DJ92_4631, ribF (DJ92_895).
Step 9: FMN => FAD. ATP + FMN <=> Diphosphate + FAD (R00161, EC 2.7.7.2). Catalysed by riboflavin kinase / FMN adenylyltransferase: DJ92_4631, ribF.

Further reactions:
FMN => Reduced FMN. Reduced FMN + NADP+ <=> FMN + NADPH + H+ (R05706, EC 1.5.1.38). Catalysed by FMN reductase (NADPH): DJ92_4262.
Dimethylallyl diphosphate => Dimethylallyl phosphate. Dimethylallyl diphosphate + H2O <=> Dimethylallyl phosphate + Orthophosphate (R12896, EC 3.6.1.-). Catalysed by ADP-ribose diphosphatase: nudF (DJ92_1189).
Prenol => Dimethylallyl phosphate. Prenol + ATP <=> Dimethylallyl phosphate + ADP (R12897, EC 2.7.1.-). Catalysed by hydroxyethylthiazole kinase: thiM (DJ92_3008).

Modules complete in this genome:
Riboflavin biosynthesis, plants and bacteria, GTP => riboflavin/FMN/FAD (M00125)
